PKB-mediated events

Organism: Sus scrofa
Source: Reactome R-SSC-109703

Inferred computationally, by protein orthology, from the curated human pathway; names of forms and residue numbers follow that pathway's proteins.

Part of: PI3K Cascade
Sub-pathways:
- PDE3B signalling

Members (sub-pathways included) (1): PDE3B